Amino acid metabolism > biosynthesis > shikimate family > tryptophan > anthranilate synthase heterodimer > subunit alpha
Daucus carota, MapMan bin assignment (PLAZA 5.0)

Identifier: 4.1.5.3.1.1
Parent bin: Amino acid metabolism > biosynthesis > shikimate family > tryptophan > anthranilate synthase heterodimer

Genes assigned to this bin (3):
- DCAR_011801
- DCAR_018955
- DCAR_018957
